# O-Antigen nucleotide sugar biosynthesis - Paenibacillus chitinolyticus
KEGG pathway pchi00541
Organism: Paenibacillus chitinolyticus (Prokaryotes > Bacteria > Bacilli > Paenibacillus)
Derived from the reference map by orthology, which does not show that the pathway is active here.
Class: Metabolism > Glycan biosynthesis and metabolism

dTDP-L-Rha biosynthesis, Glc-1P => dTDP-L-Rha (module M00793, complete in this genome):
(1) D-Glucose 1-phosphate => dTDP-glucose. dTTP + D-Glucose 1-phosphate <=> Diphosphate + dTDP-glucose (R02328, EC 2.7.7.24). Catalysed by glucose-1-phosphate thymidylyltransferase: PC41400_05065, PC41400_25135.
(2) dTDP-glucose => dTDP-4-oxo-6-deoxy-D-glucose. dTDP-glucose <=> dTDP-4-oxo-6-deoxy-D-glucose + H2O (R06513, EC 4.2.1.46). Catalysed by dTDP-glucose 4,6-dehydratase: rfbB (PC41400_05075), rfbB (PC41400_25130).
(3) dTDP-4-oxo-6-deoxy-D-glucose <=> dTDP-4-dehydro-beta-L-rhamnose (R06514, EC 5.1.3.13). Catalysed by dTDP-4-dehydrorhamnose 3,5-epimerase: rfbC (PC41400_05070).
(4) dTDP-4-dehydro-beta-L-rhamnose => dTDP-L-rhamnose. dTDP-L-rhamnose + NADP+ <=> dTDP-4-dehydro-beta-L-rhamnose + NADPH + H+ (R02777, EC 1.1.1.133). Catalysed by dTDP-4-dehydrorhamnose reductase: rfbD (PC41400_05080), PC41400_25090, rfbD (PC41400_25125).

Further reactions:
* UDP-glucose => UDP-glucuronate. UDP-glucose + H2O + 2 NAD+ <=> UDP-glucuronate + 2 NADH + 2 H+ (R00286, EC 1.1.1.22). Catalysed by UDPglucose 6-dehydrogenase: PC41400_05595, PC41400_22170, PC41400_24495.
* Sedoheptulose 7-phosphate <=> D-glycero-beta-D-manno-Heptose 7-phosphate (R05645, EC 5.3.1.28). Catalysed by D-sedoheptulose 7-phosphate isomerase: PC41400_06440.
* D-glycero-beta-D-manno-Heptose 1-phosphate => ADP-D-glycero-beta-D-manno-heptose. ATP + D-glycero-beta-D-manno-Heptose 1-phosphate <=> Diphosphate + ADP-D-glycero-beta-D-manno-heptose (R05644, EC 2.7.7.70). Catalysed by D-glycero-beta-D-manno-heptose 1-phosphate adenylyltransferase: PC41400_06430.
* UDP-N-acetyl-2-amino-2-deoxy-D-glucuronate => UDP-2-acetamido-2-deoxy-alpha-D-ribo-hex-3-uluronate. UDP-N-acetyl-2-amino-2-deoxy-D-glucuronate + NAD+ <=> UDP-2-acetamido-2-deoxy-alpha-D-ribo-hex-3-uluronate + NADH + H+ (R10140, EC 1.1.1.335). Catalysed by UDP-N-acetyl-2-amino-2-deoxyglucuronate dehydrogenase: PC41400_04320.
* Sedoheptulose 7-phosphate <=> D-glycero-alpha-D-manno-Heptose 7-phosphate (R09769, EC 5.3.1.28). Catalysed by D-sedoheptulose 7-phosphate isomerase: PC41400_06440.
* dTDP-4-oxo-6-deoxy-D-glucose => dTDP-4-amino-4,6-dideoxy-D-galactose. dTDP-4-amino-4,6-dideoxy-D-galactose + 2-Oxoglutarate <=> dTDP-4-oxo-6-deoxy-D-glucose + L-Glutamate (R04438, EC 2.6.1.59). Catalysed by dTDP-4-amino-4,6-dideoxygalactose transaminase: PC41400_01315.
* UDP-N-acetyl-alpha-D-glucosamine <=> UDP-N-acetyl-D-mannosamine (R00420, EC 5.1.3.14). Catalysed by UDP-N-acetylglucosamine 2-epimerase (non-hydrolysing): PC41400_02395, PC41400_25100.
* D-Mannose 1-phosphate <=> GDP-mannose. GTP + D-Mannose 1-phosphate <=> Diphosphate + GDP-mannose (R00885, EC 2.7.7.13). Catalysed by mannose-1-phosphate guanylyltransferase: PC41400_20070.
* D-Glucose 1-phosphate <=> UDP-glucose. UTP + D-Glucose 1-phosphate <=> Diphosphate + UDP-glucose (R00289, EC 2.7.7.9). Catalysed by UTP--glucose-1-phosphate uridylyltransferase: galU (PC41400_05590), galU (PC41400_08815), galU (PC41400_22175), galU (PC41400_24500).
* N-Acetyl-alpha-D-glucosamine 1-phosphate => UDP-N-acetyl-alpha-D-glucosamine. UTP + N-Acetyl-alpha-D-glucosamine 1-phosphate <=> Diphosphate + UDP-N-acetyl-alpha-D-glucosamine (R00416, EC 2.7.7.23). Catalysed by bifunctional UDP-N-acetylglucosamine pyrophosphorylase / glucosamine-1-phosphate N-acetyltransferase: glmU (PC41400_03120).

Modules complete in this genome:
* dTDP-L-Rha biosynthesis, Glc-1P => dTDP-L-Rha (M00793)
